Valine, leucine and isoleucine degradation - Serratia marcescens WW4
KEGG pathway smw00280
Organism: Serratia marcescens WW4 (Prokaryotes > Bacteria > Enterobacteria > Serratia)
The steps and any description are KEGG's general ones. This genome's genes are matched to them by orthology.
Class: Metabolism > Amino acid metabolism

Reactions
  L-Leucine <=> 4-Methyl-2-oxopentanoate. L-Leucine + 2-Oxoglutarate <=> 4-Methyl-2-oxopentanoate + L-Glutamate (R01090, EC 2.6.1.42). Catalysed by branched-chain amino acid aminotransferase: ilvE (SMWW4_v1c46920).
  Enzyme N6-(dihydrolipoyl)lysine => Enzyme N6-(lipoyl)lysine. Enzyme N6-(dihydrolipoyl)lysine + NAD+ <=> Enzyme N6-(lipoyl)lysine + NADH + H+ (R07618, EC 1.8.1.4). Catalysed by dihydrolipoyl dehydrogenase: lpd (SMWW4_v1c41140), SMWW4_v1c47070.
  2-Methylbut-2-enoyl-CoA => (2S,3S)-3-Hydroxy-2-methylbutanoyl-CoA. (2S,3S)-3-Hydroxy-2-methylbutanoyl-CoA <=> 2-Methylbut-2-enoyl-CoA + H2O (R04204, EC 4.2.1.17). Catalysed by enoyl-CoA hydratase: paaF (SMWW4_v1c30990); 3-hydroxyacyl-CoA dehydrogenase / enoyl-CoA hydratase / 3-hydroxybutyryl-CoA epimerase: fadJ (SMWW4_v1c34850); 3-hydroxyacyl-CoA dehydrogenase / enoyl-CoA hydratase / 3-hydroxybutyryl-CoA epimerase / enoyl-CoA isomerase: fadB (SMWW4_v1c02630).
  (2S,3S)-3-Hydroxy-2-methylbutanoyl-CoA <=> 2-Methylacetoacetyl-CoA. (2S,3S)-3-Hydroxy-2-methylbutanoyl-CoA + NAD+ <=> 2-Methylacetoacetyl-CoA + NADH + H+ (R04203, EC 1.1.1.35). Catalysed by 3-hydroxyacyl-CoA dehydrogenase / enoyl-CoA hydratase / 3-hydroxybutyryl-CoA epimerase: fadJ; 3-hydroxyacyl-CoA dehydrogenase / enoyl-CoA hydratase / 3-hydroxybutyryl-CoA epimerase / enoyl-CoA isomerase: fadB.
  2-Methylacetoacetyl-CoA => Propanoyl-CoA + Acetyl-CoA. Propanoyl-CoA + Acetyl-CoA <=> CoA + 2-Methylacetoacetyl-CoA (R00927, EC 2.3.1.16). Catalysed by acetyl-CoA acyltransferase: fadA (SMWW4_v1c02620), fadI (SMWW4_v1c34860).
  Acetyl-CoA <=> Acetoacetyl-CoA. 2 Acetyl-CoA <=> CoA + Acetoacetyl-CoA (R00238, EC 2.3.1.16, 2.3.1.9). Catalysed by acetyl-CoA C-acetyltransferase: yqeF (SMWW4_v1c05320); acetyl-CoA acyltransferase: fadA, fadI.
  2-Methylprop-2-enoyl-CoA => (S)-3-Hydroxyisobutyryl-CoA. 2-Methylprop-2-enoyl-CoA + H2O <=> (S)-3-Hydroxyisobutyryl-CoA (R04224, EC 4.2.1.17). Catalysed by enoyl-CoA hydratase: paaF; 3-hydroxyacyl-CoA dehydrogenase / enoyl-CoA hydratase / 3-hydroxybutyryl-CoA epimerase: fadJ; 3-hydroxyacyl-CoA dehydrogenase / enoyl-CoA hydratase / 3-hydroxybutyryl-CoA epimerase / enoyl-CoA isomerase: fadB.
  3-Methylcrotonyl-CoA <=> 3-Hydroxyisovaleryl-CoA. 3-Hydroxyisovaleryl-CoA <=> 3-Methylcrotonyl-CoA + H2O (R04137, EC 4.2.1.17). Catalysed by enoyl-CoA hydratase: paaF; 3-hydroxyacyl-CoA dehydrogenase / enoyl-CoA hydratase / 3-hydroxybutyryl-CoA epimerase: fadJ; 3-hydroxyacyl-CoA dehydrogenase / enoyl-CoA hydratase / 3-hydroxybutyryl-CoA epimerase / enoyl-CoA isomerase: fadB.
  Acetoacetate <=> Acetoacetyl-CoA. Succinyl-CoA + Acetoacetate <=> Succinate + Acetoacetyl-CoA (R00410, EC 2.8.3.5). Catalysed by 3-oxoacid CoA-transferase subunit A: SMWW4_v1c05300; 3-oxoacid CoA-transferase subunit B: atoA (SMWW4_v1c05310).
  L-Valine <=> 3-Methyl-2-oxobutanoic acid. L-Valine + 2-Oxoglutarate <=> 3-Methyl-2-oxobutanoic acid + L-Glutamate (R01214, EC 2.6.1.42). Catalysed by branched-chain amino acid aminotransferase: ilvE.
  2-Methyl-3-oxopropanoate => Propanoyl-CoA. 2-Methyl-3-oxopropanoate + CoA + NAD+ <=> Propanoyl-CoA + CO2 + NADH + H+ (R00922, EC 1.2.1.27). Catalysed by malonate-semialdehyde dehydrogenase (acetylating) / methylmalonate-semialdehyde dehydrogenase: SMWW4_v1c05540, SMWW4_v1c46160.
  L-Isoleucine <=> (S)-3-Methyl-2-oxopentanoic acid. L-Isoleucine + 2-Oxoglutarate <=> (S)-3-Methyl-2-oxopentanoic acid + L-Glutamate (R02199, EC 2.6.1.42). Catalysed by branched-chain amino acid aminotransferase: ilvE.
  L-3-Aminoisobutanoate <=> (S)-Methylmalonate semialdehyde. L-Alanine + (S)-Methylmalonate semialdehyde <=> Pyruvate + L-3-Aminoisobutanoate (R04187, EC 2.6.1.18). Catalysed by beta-alanine--pyruvate transaminase: SMWW4_v1c05550.

Compounds on the reference map, across all species
Acetyl-CoA; Thiamin diphosphate; Succinyl-CoA; Propanoyl-CoA; L-Leucine; 3-Methyl-2-oxobutanoic acid; Acetoacetate; L-Valine; 4-Methyl-2-oxopentanoate; Acetoacetyl-CoA; 2-Methyl-3-oxopropanoate; (S)-3-Hydroxy-3-methylglutaryl-CoA; L-Isoleucine; 2-Methylpropanoyl-CoA; (S)-3-Methyl-2-oxopentanoic acid; (S)-Methylmalonyl-CoA; (R)-3-Amino-2-methylpropanoate; (R)-Methylmalonyl-CoA; Methylmalonate; 3-Methylbutanoyl-CoA; 3-Methylcrotonyl-CoA; 3-Methylglutaconyl-CoA; L-3-Aminoisobutanoate; 2-Methylacetoacetyl-CoA; 2-Methylbut-2-enoyl-CoA; 2-Methylprop-2-enoyl-CoA; (2S,3S)-3-Hydroxy-2-methylbutanoyl-CoA; Branched chain fatty acid; 3-Hydroxyisovaleryl-CoA; (S)-3-Hydroxyisobutyryl-CoA; (S)-3-Hydroxyisobutyrate; (S)-Methylmalonate semialdehyde; Enzyme N6-(lipoyl)lysine; Enzyme N6-(dihydrolipoyl)lysine; 3-Methyl-1-hydroxybutyl-ThPP; [Dihydrolipoyllysine-residue (2-methylpropanoyl)transferase] S-(3-methylbutanoyl)dihydrolipoyllysine; 2-Methyl-1-hydroxypropyl-ThPP; [Dihydrolipoyllysine-residue (2-methylpropanoyl)transferase] S-(2-methylpropanoyl)dihydrolipoyllysine; 2-Methyl-1-hydroxybutyl-ThPP; [Dihydrolipoyllysine-residue (2-methylpropanoyl)transferase] S-(2-methylbutanoyl)dihydrolipoyllysine; (S)-2-Methylbutanoyl-CoA; 3-Hydroxyisovalerate

Related pathways
  Citrate cycle (TCA cycle); Pyrimidine metabolism; Valine, leucine and isoleucine biosynthesis; Propanoate metabolism; Terpenoid backbone biosynthesis
